EMBL GEMs Cylindrospermum stagnale PCC 7417: Murein Biosynthesis
Organism: Cylindrospermum stagnale PCC 7417
11 reactions and 5 genes.
The model file names no subsystems; reactions are grouped by the subsystem or pathway that their identifiers have in BiGG, VMH, KEGG or MetaCyc, so a group may be only a fragment of its pathway.

reaction | equation | compartment | EC | gene rule | PMID
Murein D,D-carboxypeptidase (murein5p3p) (periplasm) | H2O + Two linked disacharide pentapeptide and tripeptide murein units (uncrosslinked, middle of chain) → D-Alanine + Two linked disacharide tetrapeptide and tripeptide murein units (uncrosslinked, middle of chain) | periplasm | 3.4.16.4 | WP_015206374.1 | -
Murein polymerizing transglycosylase | 2 Undecaprenyl-diphospho-N-acetylmuramoyl-(N-acetylglucosamine)-L-ala-D-glu-meso-2,6-diaminopimeloyl-D-ala-D-ala [cytosol] → 2 H+ [cytosol] + 2 Undecaprenyl diphosphate [cytosol] + Two linked disacharide pentapeptide murein units (uncrosslinked, middle of chain) [periplasm] | several | - | WP_015206221.1 or WP_015206723.1 or (WP_015206221.1 and WP_015209537.1) | -
Murein crosslinking transpeptidase 1A:(A2pm->D-ala) (periplasm) | Two linked disacharide pentapeptide murein units (uncrosslinked, middle of chain) → D-Alanine + Two disacharide linked murein units, pentapeptide crosslinked tetrapeptide (A2pm->D-ala) (middle of chain) | periplasm | - | WP_041233608.1 | -
Murein D,D-carboxypeptidase (murein5px4p) (periplasm) | H2O + Two disacharide linked murein units, pentapeptide crosslinked tetrapeptide (A2pm->D-ala) (middle of chain) → D-Alanine + Two disacharide linked murein units, tetrapeptide corsslinked tetrapeptide (A2pm->D-ala) (middle of chain) | periplasm | 3.4.16.4 | WP_015206374.1 | -
Murein crosslinking transpeptidase 1B:(A2pm->A2pm) (periplasm) | Two linked disacharide pentapeptide murein units (uncrosslinked, middle of chain) → D-Alanyl-D-alanine + Two disacharide linked murein units, pentapeptide corsslinked tripeptide (A2pm->A2pm) (middle of chain) | periplasm | - | WP_041233608.1 | -
Murein L,D-carboxypeptidase (murein5px3p) (periplasm) | H2O + Two disacharide linked murein units, pentapeptide corsslinked tripeptide (A2pm->A2pm) (middle of chain) → D-Alanyl-D-alanine + Two disacharide linked murein units, tripeptide crosslinked tripeptide (A2pm->A2pm) (middle of chain) | periplasm | 3.4.17.13 | - | -
Murein D,D-carboxypeptidase (murein5p5p) (periplasm) | H2O + Two linked disacharide pentapeptide murein units (uncrosslinked, middle of chain) → D-Alanine + Two linked disacharide pentapeptide and tetrapeptide murein units (uncrosslinked, middle of chain) | periplasm | 3.4.16.4 | WP_015206374.1 | -
Murein D,D-carboxypeptidase (murein5p4p) (periplasm) | H2O + Two linked disacharide pentapeptide and tetrapeptide murein units (uncrosslinked, middle of chain) → D-Alanine + Two linked disacharide tetrapeptide murein units (uncrosslinked, middle of chain) | periplasm | 3.4.16.4 | WP_015206374.1 | -
Murein polymerizing transglycosylase 2 (three linked units) | Undecaprenyl-diphospho-N-acetylmuramoyl-(N-acetylglucosamine)-L-ala-D-glu-meso-2,6-diaminopimeloyl-D-ala-D-ala [cytosol] + Two linked disacharide pentapeptide murein units (uncrosslinked, middle of chain) [periplasm] → H+ [cytosol] + Undecaprenyl diphosphate [cytosol] + Three linked disacharide pentapeptide murein units (uncrosslinked, middle of chain) [periplasm] | several | - | WP_015206221.1 or (WP_015206221.1 and WP_015209537.1) | -
Murein crosslinking transpeptidase 1A:(A2pm->D-ala) (periplasm) | Three linked disacharide pentapeptide murein units (uncrosslinked, middle of chain) → 2 D-Alanine + Three disacharide linked murein units (pentapeptide crosslinked tetrapeptide (A2pm->D-ala) tetrapeptide corsslinked tetrapeptide (A2pm->D-ala)) (middle of chain) | periplasm | - | WP_041233608.1 | -
Murein D,D-carboxypeptidase (murein5px4px4p) (periplasm) | H2O + Three disacharide linked murein units (pentapeptide crosslinked tetrapeptide (A2pm->D-ala) tetrapeptide corsslinked tetrapeptide (A2pm->D-ala)) (middle of chain) → D-Alanine + Three disacharide linked murein units (tetrapeptide crosslinked tetrapeptide (A2pm->D-ala) & tetrapeptide corsslinked tetrapeptide (A2pm->D-ala)) (middle of chain) | periplasm | 3.4.16.4 | WP_015206374.1 | -